EMBL GEMs Streptacidiphilus melanogenes NBRC 103184, a genome-scale metabolic model of Streptacidiphilus melanogenes NBRC 103184: subsystems with one or two reactions
The model file names no subsystems; reactions are grouped by the subsystem or pathway that their identifiers have in BiGG, VMH, KEGG or MetaCyc, so a group may be only a fragment of its pathway.

1. 3-oxoadipyl-CoA thiolase, EC 2.3.1.174
   CoA + 3-Oxoadipyl-CoA → Acetyl-CoA + Succinyl-CoA  (cytosol)
   Genes: WP_042380642.1
Subsystem: Benzoate degradation

1. 4-Aminobutyraldehyde:NAD+ oxidoreductase, EC 1.2.1.3
   4-Aminobutanal + H2O + NADP+ → 4-Aminobutanoate + 2 H+ + NADPH  (cytosol)
   Genes: WP_042388036.1
Subsystem: Urea cycle and metabolism of amino groups

1. Phosphoacetylglucosamine mutase, EC 5.4.2.3
   N-Acetyl-D-glucosamine 6-phosphate ⇌ N-Acetyl-D-glucosamine 1-phosphate  (cytosol)
   Genes: WP_042389317.1
Subsystem: Aminosugars metabolism

1. Acetolactate decarboxylase, EC 4.1.1.5
   (S)-2-Acetolactate + H+ → CO2 + R Acetoin  (cytosol)
Subsystem: Carbohydrate Metabolism

1. Deoxycytidine kinase, EC 2.7.1.145, 2.7.1.213, 2.7.1.74
   ATP + Deoxycytidine → ADP + DCMP + H+  (cytosol)
   Genes: WP_042382311.1
Subsystem: Nucleotides and nucleic acids

1. Adenylate kinase (d form)
   DAMP + DATP ⇌ 2 DADP  (cytosol)
   Genes: WP_042387000.1
2. Sulfate adenylyltransferase, EC 2.7.7.4
   ATP + H+ + Sulfate → Adenosine 5'-phosphosulfate + Diphosphate  (cytosol)
   Genes: WP_042383756.1 and WP_042383758.1
Subsystem: Nucleotides

1. Adenosine kinase
   Adenosine + GTP → AMP + GDP + H+  (cytosol)
   Genes: WP_042385918.1
2. Adenosine kinase
   Adenosine + DGTP → AMP + DGDP + H+  (cytosol)
   Genes: WP_042385918.1
Subsystem: Purine synthesis

1. Acetamide transport, extracellular
   Acetamide [extracellular space] ⇌ Acetamide [cytosol]
Subsystem: Transport of unknown mechanism

1. 4 amino 5 hydroxymethyl 2 methylpyrimidine synthetase
   5-amino-1-(5-phospho-D-ribosyl)imidazole + H2O → 4-Amino-5-hydroxymethyl-2-methylpyrimidine + Glycolaldehyde + 0.5 O2 + Phosphate  (cytosol)
   Genes: WP_042384819.1
2. Biotin synthase, EC 2.8.1.6
   Dethiobiotin + 2 Sulfur → Biotin + H+ + Hydrogen sulfide  (cytosol)
   Genes: WP_084724890.1
Subsystem: Coenzymes and prosthetic groups

1. Phosphoribosylaminoimidazole carboxylase, EC 4.1.1.21
   5-amino-1-(5-phospho-D-ribosyl)imidazole + CO2 ⇌ 5-amino-1-(5-phospho-D-ribosyl)imidazole-4-carboxylate + H+  (cytosol)
   Genes: (WP_042387835.1 and WP_084725653.1) or (WP_042387894.1 and WP_084725653.1)
Subsystem: IMP Biosynthesis

1. Alcohol dehydrogenase  glycerol  NADP, EC 1.1.1.72
   D-Glyceraldehyde + H+ + NADPH → Glycerol + NADP+  (cytosol)
   Genes: WP_042381849.1
2. D-Glyceraldehyde dehydrogenase, EC 1.2.1.3
   D-Glyceraldehyde + H2O + NAD+ → (R)-Glycerate + 2 H+ + NADH  (cytosol)
   Genes: WP_042383261.1 or WP_042387121.1 or WP_042388036.1
Subsystem: Glycerolipid metabolism

1. Aldehyde dehydrogenase (indole-3-acetaldehyde, NAD), EC 1.2.1.3
   H2O + NAD+ + Indole 3 acetaldehyde → 2 H+ + NADH + Indole 3 acetate  (cytosol)
   Genes: WP_042387121.1
2. Tryptophan transaminase, EC 2.6.1.27
   2-Oxoglutarate + L-Tryptophan ⇌ L-Glutamate + Indolepyruvate  (cytosol)
   Genes: WP_042377420.1 or WP_042378074.1 or WP_042386070.1
Subsystem: Tryptophan metabolism

1. S-adenosylmethione:2-demthylmenaquinone methyltransferase (menaquinone 8)
   2-Demethylmenaquinone 8 + S-Adenosyl-L-methionine + H+ → S-Adenosyl-L-homocysteine + Menaquinol 8  (cytosol)
   Genes: WP_042390786.1
Subsystem: Ubiquinone Biosynthesis

1. Betaine-aldehyde dehydrogenase, EC 1.2.1.8
   Betaine aldehyde + H2O + NADP+ → Glycine betaine + 2 H+ + NADPH  (cytosol)
   Genes: WP_042390156.1
Subsystem: Alternate Carbon and Nitrogen source, Amines and Polyamines Metabolism

1. Beta-glucosidase, EC 3.2.1.74
   H2O + Cellobiose → 2 D-Glucose  (cytosol)
   Genes: WP_042378546.1 or WP_084725120.1
2. Alpha glucosidase, EC 3.2.1.20
   H2O + Maltose → 2 D-Glucose  (cytosol)
   Genes: WP_042382956.1
Subsystem: Starch and sucrose metabolism

1. CODH2r
   H2O + 2 Ferredoxin (oxidized) 2[4Fe-4S] + Carbon monoxide → CO2 + 2 H+ + 2 Ferredoxin (reduced) 2[4Fe-4S]  (cytosol)
   Genes: WP_042377550.1 and WP_042377551.1 and WP_042377553.1
Subsystem: Methanogenesis

1. Dihydroneopterin aldolase
   Dihydroneopterin → Glycolaldehyde + 2 Amino 4 hydroxy 6 hydroxymethyl 7 8 dihydropteridine  (cytosol)
Subsystem: Folate biosynthesis

1. DHORD3, EC 1.3.3.1
   (S)-Dihydroorotate + Menaquinone 6 ⇌ Orotate + Menaquinol 6  (cytosol)
   Genes: WP_042382495.1
Subsystem: UTP/CTP de novo Synthesis

1. 1,2-Dihydroxy-1,2-dihydrophenylacetyl-CoA Hydratase/Isomerase/Ketothiolase complex
   CoA + 2 H2O + 1,2-Dihydroxy-1,2-dihydrophenylacetyl-CoA → (3S)-3-Hydroxyadipyl-CoA + Acetyl-CoA + H+ + H2  (cytosol)
   Genes: WP_042376818.1 and WP_042380642.1 and WP_042386369.1
Subsystem: Phenylacetyl-CoA pathway

1. Formate dehydrogenase, EC 1.2.1.2
   Formate + NAD+ → CO2 + NADH  (cytosol)
   Genes: WP_042383233.1 and WP_042384503.1
Subsystem: Methane metabolism

1. FRDO, EC 1.18.1.2
   NADP+ + Reduced ferredoxin ⇌ H+ + NADPH + Oxidized ferredoxin  (cytosol)
   Genes: WP_042386342.1 and WP_042386344.1
Subsystem: Respiratory chain

1. Glycine cleavage complex, EC 2.1.2.10
   5,6,7,8-Tetrahydrofolate + S Aminomethyldihydrolipoylprotein → 5,10-Methylenetetrahydrofolate + Ammonium + Dihydrolipolprotein  (cytosol)
   Genes: WP_042385043.1 or (WP_042377387.1 and WP_042385043.1)
Subsystem: One carbon pool by folate

1. Glucan hydrolysis by beta-1,4- and beta-1,3 glucosidase
   3 H2O + Beta-1,3/1,4-glucan (Barley, n=4, Glc beta1->3,4 Glc) → 4 D-Glucose  (cytosol)
   Genes: WP_042378546.1 or WP_084724834.1 or WP_084725120.1
2. Glucan hydrolysis by beta-1,4- and beta-1,3 glucosidase
   5 H2O + Beta-1,3/1,4-glucan (Barley, n=6, Glc beta1->3,4 Glc) → 6 D-Glucose  (cytosol)
   Genes: WP_042378546.1 or WP_084724834.1 or WP_084725120.1
Subsystem: Glucan Metabolism

1. Glycolate oxidase, EC 1.1.3.15
   Glycolate + O2 → Glyoxylate + Hydrogen peroxide  (cytosol)
   Genes: WP_042384414.1 or WP_042385748.1 or WP_042387435.1
2. Glyoxylate oxidase
   Glyoxylate + H2O + NAD+ → 2 H+ + NADH + Oxalate  (cytosol)
   Genes: WP_042383261.1 or WP_042388036.1
Subsystem: Glyoxylate and dicarboxylate metabolism

1. Hydroxymethylglutaryl-CoA lyase, EC 4.1.3.4
   Hydroxymethylglutaryl CoA → Acetoacetate + Acetyl-CoA  (cytosol)
   Genes: WP_084724713.1
Subsystem: Terpenoid backbone biosynthesis

1. B-ketoacyl synthetase (palmitate, n-C16:0), EC 2.3.1.85
   Acetyl-CoA + 20 H+ + 7 Malonyl-CoA + 14 NADPH → 7 CO2 + 8 CoA + 6 H2O + Hexadecanoate (n-C16:0) + 14 NADP+  (cytosol)
   Genes: WP_042386802.1 and WP_084725717.1
Subsystem: Fatty acid elongation

1. Potassium transport out via proton antiport
   Potassium [cytosol] + H+ [extracellular space] → H+ [cytosol] + Potassium [extracellular space]
   Genes: WP_042387426.1
2. Nitrite transport, extracellular
   Nitrite [cytosol] → Nitrite [extracellular space]
   Genes: WP_084725774.1
Subsystem: Channel-type facilitator

1. Laminaribiase
   H2O + Laminaribiose → 2 D-Glucose  (cytosol)
   Genes: WP_042378546.1 or WP_084725120.1
2. Laminarinase (extracellular)
   14 H2O + Laminarin (n=30 repeat units, beta -1,3 glc) → 15 Laminaribiose  (extracellular space)
   Genes: WP_084724834.1
Subsystem: Laminarine Metabolism

1. Mehler reaction, EC 1.6.3.2
   H+ + NADPH + 0.5 O2 → H2O + NADP+  (cytosol)
   Genes: WP_084724512.1
Subsystem: Photosynthesis

1. Myo Inositol 1 phosphate synthase, EC 5.5.1.4
   D-Glucose 6-phosphate → 1D-myo-Inositol 1-phosphate  (cytosol)
   Genes: WP_042384643.1
Subsystem: Inositol phosphate metabolism

1. Methylmalonate-semialdehyde dehydrogenase (propanol), EC 1.2.1.87
   CoA + NAD+ + Propanal ⇌ H+ + NADH + Propanoyl-CoA  (cytosol)
   Genes: WP_084725874.1
Subsystem: 1 2 Propanediol Catabolism

1. Methylmalonate-semialdehyde dehydrogenase (malonic semialdehyde), EC 1.2.1.27
   CoA + Malonate semialdehyde + NAD+ → Acetyl-CoA + CO2 + NADH  (cytosol)
   Genes: WP_084725874.1
Subsystem: Inositol Metabolism

1. MOTS
   Maltoheptaose → Maltooligosyltrehalose  (cytosol)
   Genes: WP_042383744.1
2. MOTH
   H2O + Maltooligosyltrehalose → Maltopentaose + Trehalose  (cytosol)
   Genes: WP_084725148.1
Subsystem: Sugar Metabolism

1. 5,10-methylenetetrahydrofolate reductase (Ferredoxin) Electron bifurcating
   H+ + 5,10-Methylenetetrahydrofolate + 2 NADH + Ferredoxin (oxidized form 4:2) ⇌ 5-Methyltetrahydrofolate + 2 NAD+ + Ferredoxin (reduced form 4:2)  (cytosol)
Subsystem: Wood Ljungadhl Pathway

1. NAPRTase, EC 2.4.2.11
   H+ + Nicotinate + 5-Phospho-alpha-D-ribose 1-diphosphate → Nicotinate D-ribonucleotide + Diphosphate  (cytosol)
   Genes: WP_042385730.1
Subsystem: Nicotinate and nicotinamide metabolism

1. Ammomnium proton dissociation
   H+ + Ammonia ⇌ Ammonium  (cytosol)
   Genes: none (spontaneous)
Subsystem: Other

1. Nucleoside-triphosphatase (ATP), EC 3.6.4.9
   ATP + H2O → ADP + H+ + Phosphate  (cytosol)
   Genes: WP_042378686.1 or WP_042382667.1 or WP_042384407.1
2. ATP maintenance requirement, EC 3.6.1.15, 3.6.1.3, 3.6.1.5
   ATP + H2O → ADP + H+ + Phosphate  (cytosol)
   Genes: none (spontaneous)
Subsystem: Biomass and maintenance functions

1. NTRARz
   Nitrate + Reduced thioredoxin → H2O + Nitrite + Oxidized thioredoxin  (cytosol)
   Genes: WP_042376595.1
Subsystem: Nitrite metabolism

1. Oxalate decarboxylase, EC 4.1.1.2
   H+ + Oxalate → CO2 + Formate  (cytosol)
Subsystem: Photorespiration/Glyoxylate Degredation

1. Pyruvate dehydrogenase (lipoamide), EC 1.2.4.1
   H+ + Pyruvate + Lipoamide → CO2 + S-Acetyldihydrolipoamide  (cytosol)
   Genes: WP_042385700.1 or (WP_042378667.1 and WP_084724692.1)
2. Pyruvate dehydrogenase (dihydrolipoamide) reversible, EC 2.3.1.12
   CoA + S-Acetyldihydrolipoamide ⇌ Acetyl-CoA + Dihydrolipoamide  (cytosol)
   Genes: WP_042379036.1
Subsystem: Gluconeogenesis

1. Phenylacetyl-CoA oxygenase/reductase
   H2 + O2 + Phenylacetyl-CoA → 1,2-Dihydroxy-1,2-dihydrophenylacetyl-CoA  (cytosol)
   Genes: WP_042386916.1 and WP_042386917.1 and WP_042386918.1 and WP_042386919.1 and WP_084725570.1
Subsystem: Phenylalanine metabolism

1. Polyphosphate kinase
   ATP + Diphosphate → ADP + Inorganic triphosphate  (cytosol)
   Genes: WP_042385219.1 or WP_042389419.1
2. Polyphosphate kinase
   ATP + Phosphate → ADP + Diphosphate  (cytosol)
   Genes: WP_042385219.1
Subsystem: Respiration

1. 4'-Phosphopantothenate:L-cysteine ligase, EC 6.3.2.5
   D-4'-Phosphopantothenate + ATP + L-Cysteine → N-((R)-4-Phosphopantothenoyl)-L-cysteine + AMP + H+ + Diphosphate  (cytosol)
   Genes: WP_042382489.1
Subsystem: CoA Biosynthesis

1. Pullulane hydrolysis by alpha-1,6 pullulanase and ?
   399 H2O + Pullulan (n=1200 repeat units, alpha-1,4 and alph-1,6 bounds) → 400 Maltotriose  (extracellular space)
   Genes: WP_052434750.1
Subsystem: Starch metabolism

1. Pyridoxine oxidase, EC 1.4.3.5
   O2 + Pyridoxine → Hydrogen peroxide + Pyridoxal  (cytosol)
   Genes: WP_042376868.1
Subsystem: Vitamin B6 metabolism

1. Pyridoxal oxidase, EC 1.4.3.5
   2 Hydrogen peroxide + Pyridoxamine → 2 H2O + Ammonium + 0.5 O2 + Pyridoxal  (cytosol)
   Genes: WP_042376868.1
Subsystem: Pyridoxine Metabolism

1. Raffinose hydrolase, EC 3.2.1.26
   H2O + Raffinose → D-Fructose + Melibiose  (periplasm)
Subsystem: Alternate Carbon source

1. D-sorbitol transport via PEP:Pyr PTS
   Phosphoenolpyruvate [cytosol] + D-Sorbitol [extracellular space] → Pyruvate [cytosol] + D-Sorbitol 6-phosphate [cytosol]
Subsystem: PEP-dependent transporter

1. D sorbitol transport in via proton symport
   H+ [extracellular space] + D-Sorbitol [extracellular space] → H+ [cytosol] + D-Sorbitol [cytosol]
Subsystem: Secondary transporters

1. SHCHF2
   Fe2+ + Sirohydrochlorin 2 → 2 H+ + Siroheme  (cytosol)
   Genes: WP_042382833.1
Subsystem: Cofactor Metabolism

1. DTDP-4-dehydrorhamnose reductase, EC 1.1.1.133
   DTDP-L-rhamnose + NADP+ ⇌ DTDP-4-dehydro-6-deoxy-L-mannose + H+ + NADPH  (cytosol)
Subsystem: Lipopolysaccharide biosynthesis

1. Hydrogen peroxide reductase (thioredoxin), EC 1.11.1.16
   Hydrogen peroxide + Reduced thioredoxin → 2 H2O + Oxidized thioredoxin  (cytosol)
   Genes: (WP_042374308.1 and WP_042385707.1) or (WP_042385567.1 and WP_042385707.1)
Subsystem: Cofactor and Prosthetic Group Metabolism

1. Thiaminase, EC 3.5.99.2
   H2O + Thiamin → 4-Amino-5-hydroxymethyl-2-methylpyrimidine + 4-Methyl-5-(2-hydroxyethyl)-thiazole + H+  (cytosol)
   Genes: WP_042382429.1
Subsystem: Thiamine metabolism

1. Urease, EC 3.5.1.5
   2 H+ + H2O + Urea → CO2 + 2 Ammonium  (cytosol)
   Genes: WP_042381811.1 and WP_042381812.1 and WP_042381813.1
Subsystem: UREA CYCLE